Vesicle trafficking > endocytic trafficking > ESCRT-mediated sorting > VPS4-VTA1 ESCRT-disassembly complex
Olea europaea, MapMan bin assignment (PLAZA 5.0)

Identifier: 22.4.1.4
Parent bin: Vesicle trafficking > endocytic trafficking > ESCRT-mediated sorting
Child terms with annotated genes: Vesicle trafficking > endocytic trafficking > ESCRT-mediated sorting > VPS4-VTA1 ESCRT-disassembly complex > ATPase component VPS4/SKD1 (4); Vesicle trafficking > endocytic trafficking > ESCRT-mediated sorting > VPS4-VTA1 ESCRT-disassembly complex > regulatory component VTA1 (1)

Vesicle trafficking > endocytic trafficking > ESCRT-mediated sorting > VPS4-VTA1 ESCRT-disassembly complex > ATPase component VPS4/SKD1 (4):
- Oeu011740.1
- Oeu031486.1
- Oeu035548.1
- Oeu051614.1

Vesicle trafficking > endocytic trafficking > ESCRT-mediated sorting > VPS4-VTA1 ESCRT-disassembly complex > regulatory component VTA1 (1):
- Oeu054311.1
